Secondary Metabolites: Isoprenoid Biosynthesis (Nonmevalonate Pathway) (SMP0448576)

Organism: Campylobacter upsaliensis JV21
Category: Metabolite Pathway / Metabolic
Propagated by homology from SMP0000991

Summary
The biosynthesis of isoprenoids starts with a D-glyceraldehyde 3-phosphate interacting with a hydrogen ion through a 1-deoxyxylulose-5-phosphate synthase resulting in a carbon dioxide and 1-Deoxy-D-xylulose. The latter compound then interacts with a hydrogen ion through a NADPH driven 1-deoxy-D-xylulose 5-phosphate reductoisomerase resulting in a NADP and a 2-C-methyl-D-erythritol 4-phosphate. The latter compound then interacts with a cytidine triphosphate and a hydrogen ion through a 4-diphosphocytidyl-2C-methyl-D-erythritol synthase resulting in a pyrophosphate and a 4-(cytidine 5'-diphospho)-2-C-methyl-D-erythritol. The latter compound is then phosphorylated through an ATP driven 4-diphosphocytidyl-2-C-methylerythritol kinase resulting in a release of an ADP, a hydrogen ion and a 2-phospho-4-(cytidine 5'-diphospho)-2-C-methyl-D-erythritol. The latter compound then interacts with a 2C-methyl-D-erythritol 2,4-cyclodiphosphate synthase resulting in the release of a 2-C-methyl-D-erythritol-2,4-cyclodiphosphate resulting in the release of a cytidine monophosphate and 2-C-methyl-D-erythritol-2,4-cyclodiphosphate. The latter compound then interacts with a reduced flavodoxin through a 1-hydroxy-2-methyl-2-(E)-butenyl 4-diphosphate synthase resulting in the release of a water molecule, a hydrogen ion, an oxidized flavodoxin and a 1-hydroxy-2-methyl-2-(E)-butenyl 4-diphosphate. The compound 1-hydroxy-2-methyl-2-(E)-butenyl 4-diphosphate can interact with an NADPH,a hydrogen ion through a 1-hydroxy-2-methyl-2-(E)-butenyl 4-diphosphate reductase resulting in a NADP, a water molecule and either a Dimethylallylpyrophosphate or a Isopentenyl pyrophosphate. These two last compounds can be are isomers that can be produced through a isopentenyl diphosphate isomerase. Dimethylallylpyrophosphate interacts with the isopentenyl pyrophosphate through a geranyl diphosphate synthase / farnesyl diphosphate synthase resulting in a pyrophosphate and a geranyl--PP. The latter compound interacts with a Isopentenyl pyrophosphate through a geranyl diphosphate synthase / farnesyl diphosphate synthase resulting in the release of a pyrophosphate and a farnesyl pyrophosphate. The latter compound interacts with isopentenyl pyrophosphate either through a undecaprenyl diphosphate synthase resulting in a release of a pyrophosphate and a di-trans,octa-cis-undecaprenyl diphosphate or through a octaprenyl diphosphate synthase resulting in a pyrophosphate and an octaprenyl diphosphate

Proteins
Pyruvate dehydrogenase

Genes in the diagram
dxs, dxr, ispE, ispG, ispH, plsC

Compounds and other labels in the diagram
1-Deoxy-D-xylulose 5-phosphate; 1-hydroxy-2-methyl-2-(E)-butenyl 4-diphosphate;  2-C-Methyl-D-erythritol-2,4-cyclodiphosphate; 2-C-methyl-D-erythritol 4-phosphate; 2-phospho-4-(cytidine 5'-diphospho)-2-C-methyl-D-erythritol; 4-(cytidine 5'-diphospho)-2-C-methyl-D-erythritol; 4Fe-4S; Adenosine diphosphate; Adenosine triphosphate; an oxidized flavodoxin; a reduced flavodoxin; Carbon dioxide; Cytidine monophosphate; Cytidine triphosphate; D-Glyceraldehyde 3-phosphate; Dimethylallylpyrophosphate; FAD; Hydrogen Ion; Isopentenyl pyrophosphate; NADH; NADP; NADPH; Phosphate; Pyrophosphate; Water